Pathway: Vancomycin resistance - Xylella fastidiosa M12
KEGG pathway xfm01502
Organism: Xylella fastidiosa M12 (Prokaryotes > Bacteria > other Gammaproteobacteria > Xylella)
Derived from the reference map by orthology, which does not show that the pathway is active here.
Class: Human Diseases > Drug resistance: antimicrobial

## Genes
Xfasm12_2050: Phospho-N-acetylmuramoyl-pentapeptide-transferase [K01000; EC 2.7.8.13]
Xfasm12_1999: Alanine racemase [K01775; EC 5.1.1.1]
Xfasm12_2046: D-alanine--D-alanine ligase [K01921; EC 6.3.2.4]
Xfasm12_2051: UDP-N-acetylmuramoylalanyl-D-glutamyl-2,6-diaminopimelate--D-alanyl-D-alanyl ligase [K01929; EC 6.3.2.10]
Xfasm12_2048: Undecaprenyldiphospho-muramoylpentapeptide beta-N-acetylglucosaminyltransferase [K02563; EC 2.4.1.227]
Xfasm12_1968: peptidase [K07260; EC 3.4.17.14]
